EMBL GEMs Effusibacillus pohliae DSM 22757: Transport, extracellular
Organism: Effusibacillus pohliae DSM 22757
30 reactions and 18 genes.
The model file names no subsystems; reactions are grouped by the subsystem or pathway that their identifiers have in BiGG, VMH, KEGG or MetaCyc, so a group may be only a fragment of its pathway.

1. Acetoacetate transport via proton symport
   Acetoacetate [extracellular space] + H+ [extracellular space] <-> Acetoacetate [cytosol] + H+ [cytosol]
   Genes: WP_018132993.1

2. Acetaldehyde reversible transport
   Acetaldehyde [extracellular space] <-> Acetaldehyde [cytosol]
   Genes: none (spontaneous)

3. D arabinose reversible transport
   D Arabinose [extracellular space] <-> D Arabinose [cytosol]

4. L arganine reversible transport via proton symport
   L-Arginine [extracellular space] + H+ [extracellular space] -> L-Arginine [cytosol] + H+ [cytosol]
   Genes: WP_018132332.1

5. Aspartate transport via proton symport (2 H)
   L-Aspartate [extracellular space] + 2 H+ [extracellular space] -> L-Aspartate [cytosol] + 2 H+ [cytosol]
   Genes: WP_083910652.1

6. Butyrate transport via proton symport, reversible
   Butyrate (n-C4:0) [extracellular space] + H+ [extracellular space] <-> Butyrate (n-C4:0) [cytosol] + H+ [cytosol]
   Genes: WP_018132993.1

7. Lysine/Cadaverine antiporter
   1,5-Diaminopentane [cytosol] + H+ [extracellular space] + L-Lysine [extracellular space] -> H+ [cytosol] + L-Lysine [cytosol] + 1,5-Diaminopentane [extracellular space]

8. CO2 transporter via diffusion
   CO2 [extracellular space] <-> CO2 [cytosol]
   Genes: none (spontaneous)

9. D lactate transport via proton symport
   H+ [extracellular space] + D-Lactate [extracellular space] <-> H+ [cytosol] + D-Lactate [cytosol]
   Genes: WP_018131197.1

10. Deoxyribose transport via ABC system
   ATP [cytosol] + H2O [cytosol] + Deoxyribose [extracellular space] -> ADP [cytosol] + H+ [cytosol] + Phosphate [cytosol] + Deoxyribose [cytosol]

11. Ethanolamine transport via diffusion  extracellular
   Ethanolamine [extracellular space] <-> Ethanolamine [cytosol]

12. Fumarate transport via proton symport (2 H)
   Fumarate [extracellular space] + 2 H+ [extracellular space] -> Fumarate [cytosol] + 2 H+ [cytosol]
   Genes: WP_083910652.1

13. Glycolate transport via proton symport, reversible
   Glycolate [extracellular space] + H+ [extracellular space] <-> Glycolate [cytosol] + H+ [cytosol]
   Genes: WP_018131197.1

14. Guanine reversible transport via proton symport
   Guanine [extracellular space] + H+ [extracellular space] -> Guanine [cytosol] + H+ [cytosol]
   Genes: WP_018131121.1

15. H2O transport via diffusion
   H2O [extracellular space] <-> H2O [cytosol]
   Genes: none (spontaneous)

16. H2St
   Hydrogen sulfide [extracellular space] <-> Hydrogen sulfide [cytosol]
   Genes: none (spontaneous)

17. Hypoxanthine reversible transport via proton symport
   H+ [extracellular space] + Hypoxanthine [extracellular space] -> H+ [cytosol] + Hypoxanthine [cytosol]
   Genes: WP_018131121.1

18. Potassium reversible transport  via proton symport
   H+ [extracellular space] + Potassium [extracellular space] -> H+ [cytosol] + Potassium [cytosol]
   Genes: WP_018130780.1 or (WP_018130780.1 and WP_018130781.1)

19. L lactate reversible transport via proton symport
   H+ [extracellular space] + L-Lactate [extracellular space] <-> H+ [cytosol] + L-Lactate [cytosol]
   Genes: WP_018131197.1

20. Malate transport via proton symport (2 H)
   2 H+ [extracellular space] + L-Malate [extracellular space] -> 2 H+ [cytosol] + L-Malate [cytosol]
   Genes: WP_083910652.1

21. Sodium proton antiporter  HNA is 11
   Sodium [cytosol] + H+ [extracellular space] -> H+ [cytosol] + Sodium [extracellular space]
   Genes: WP_018133412.1 or WP_083910514.1

22. Ammonia reversible transport
   Ammonium [extracellular space] <-> Ammonium [cytosol]
   Genes: WP_018130656.1 or WP_018132860.1 (can also be spontaneous)

23. O2 transport  diffusion
   O2 [extracellular space] <-> O2 [cytosol]
   Genes: none (spontaneous)

24. Phosphate reversible transport via symport
   H+ [extracellular space] + Phosphate [extracellular space] <-> H+ [cytosol] + Phosphate [cytosol]
   Genes: WP_018132169.1

25. Pantothenate reversible transport via proton symport
   H+ [extracellular space] + (R)-Pantothenate [extracellular space] <-> H+ [cytosol] + (R)-Pantothenate [cytosol]
   Genes: WP_018131715.1

26. L proline reversible transport via proton symport
   H+ [extracellular space] + L-Proline [extracellular space] <-> H+ [cytosol] + L-Proline [cytosol]
   Genes: WP_018131469.1 or WP_018131823.1 or WP_018132796.1

27. SO4t4 2
   2 Sodium [extracellular space] + Sulfate [extracellular space] -> 2 Sodium [cytosol] + Sulfate [cytosol]
   Genes: WP_018133411.1

28. Spermidine transport out via proton antiport
   Spermidine [cytosol] + H+ [extracellular space] -> H+ [cytosol] + Spermidine [extracellular space]
   Genes: WP_018131072.1

29. Succinate transport via proton symport (2 H)
   2 H+ [extracellular space] + Succinate [extracellular space] -> 2 H+ [cytosol] + Succinate [cytosol]
   Genes: WP_083910652.1

30. Succinate transport via proton symport
   H+ [extracellular space] + Succinate [extracellular space] <-> H+ [cytosol] + Succinate [cytosol]
   Genes: WP_083910652.1

Genes: WP_018132993.1, WP_018132332.1, WP_083910652.1, WP_018131197.1, WP_018131121.1, WP_018130780.1, WP_018130781.1, WP_018133412.1, WP_083910514.1, WP_018130656.1, WP_018132860.1, WP_018132169.1, WP_018131715.1, WP_018131469.1, WP_018131823.1, WP_018132796.1, WP_018133411.1, WP_018131072.1